Urea degradation in Thiocapsa marina 5811

Class: Nitrogen metabolism. Proteins placed by automatic annotation (unreviewed entries).

Sub-pathway: CO(2) and NH(3) from urea (urease route)
Step 1 of 1: urease (EC 3.5.1.5). Genes: ureC (ThimaDRAFT_1363, F9U8W1), ureB (ThimaDRAFT_1364, F9U8W2), ureA (ThimaDRAFT_1365, F9U8W3)
  urea + 2 H2O + H(+) = hydrogencarbonate + 2 NH4(+) [RHEA:20557]
